# Phytohormone action > signalling peptides > NCRP (non-cysteine-rich-peptide) category > CEP-peptide activity > CEP-peptide receptor (CEPR)

Organism: Trochodendron aralioides
Source: MapMan bin assignment (PLAZA 5.0)

Genes assigned to this bin (3):
- TAR376G0485
- TAR628G0464
- TAR628G1096

Identifier: 11.10.1.3.2
Parent bin: Phytohormone action > signalling peptides > NCRP (non-cysteine-rich-peptide) category > CEP-peptide activity
